Pathway: mTOR signaling pathway - Perca flavescens (yellow perch)
KEGG pathway pflv04150
Organism: Perca flavescens (yellow perch) (Eukaryotes > Animals > Fishes > other Teleostei)
The steps and any description are KEGG's general ones. This genome's genes are matched to them by orthology.
Class: Environmental Information Processing > Signal transduction

Interactions and regulation (reference wiring, genes placed by orthology)
L-Leucine inhibits sesn2.
sesn2 inhibits mios group (mios, seh1l, wdr24, wdr59, sec13).
mios group inhibits depdc5/nprl2/nprl3.
depdc5/nprl2/nprl3 inhibits rraga.
rraga binds rragca.
L-Arginine inhibits castor1.
castor1 inhibits mios group.
castor1 binds castor2.
AMP activates prkaa2/prkaa1.
prkaa2/prkaa1 activates the complex of tsc1a/tsc1b/tsc2 + tbc1d7 by phosphorylation.
prkaa2/prkaa1 inhibits mtor by phosphorylation.
The complex of tsc1a/tsc1b/tsc2 + tbc1d7 inhibits rhebl1/rheb.
rhebl1/rheb activates mtor.
mtor binds mlst8, telo2, rptor and tti1.
mtor activates clip1a/clip1b, grb10b/114567948 [GRB10], lpin2 group (lpin2, lpin1a, lpin1, 114553993 [LPIN], 114553994 [LPIN]) and rps6kb1b/rps6kb1a/114571970 [RPS6KB] by phosphorylation.
mtor inhibits ulk1a/ulk1b/ulk2 and eif4ebp1/114571009 [EIF4EBP1] by phosphorylation.
telo2 binds tti1.
eif4ebp1/114571009 [EIF4EBP1] inhibits eif4e2rs1 group (eif4e2rs1, eif4eb, eif4ea, eif4e2, eif4e1c).
rps6kb1b/rps6kb1a/114571970 [RPS6KB] activates eif4ba and rps6 by phosphorylation.
The complex of stk11 + strada/stradb + cab39l1 activates prkaa2/prkaa1 by phosphorylation.
slc38a9 activates lamtor1 group (lamtor1, lamtor2, lamtor3, lamtor4, lamtor5).
lamtor1 group activates the complex of rraga + rragca.
The complex of rraga + rragca activates mtor.
atp6v1ab group (atp6v1ab, atp6v1b2a, atp6v1c1, atp6v1c1b, atp6v1d, atp6v1e1b, atp6v1e1a, atp6v1f, atp6v1g1, atp6v1h, 114566429 [ATPeV1A], 114570557 [ATPeV1B], 114547081 [ATPeV1C]) activates lamtor1 group.
fnip1 binds flcn.
The complex of flcn + fnip1 activates the complex of rraga + rragca.
skp2 inhibits rraga by ubiquitination.
rnf152 inhibits rraga by ubiquitination.
wnt1 group (wnt1, wnt2, wnt3, wnt3a, wnt4, wnt4b, wnt5b, wnt5a, wnt6b, wnt7ba, wnt7aa, wnt7ab, wnt7bb, wnt8b, wnt9a, wnt9b, wnt10b, wnt10a, wnt11, wnt16, 114554580 [WNT2], 114558347 [WNT2], 114562470 [WNT8], 114563066 [WNT8]) activates the complex of fzd1 group (fzd1, fzd2, fzd3a, fzd4, fzd8a, fzd5, fzd6, fzd9b, fzd10, 114564019 [FZD1_7], 114557839 [FZD2], 114552789 [FZD3], 114565390 [FZD5_8]) + lrp6/lrp5.
The complex of fzd1 group + lrp6/lrp5 activates dvl2 group (dvl2, dvl3b, dvl1, dvl3).
dvl2 group inhibits gsk3ba.
gsk3ba activates the complex of tsc1a/tsc1b/tsc2 + tbc1d7 by phosphorylation.
114568210 [TNF] activates tnfrsf1a.
tnfrsf1a activates ikbkb.
ikbkb inhibits the complex of tsc1a/tsc1b/tsc2 + tbc1d7 by phosphorylation.
fzd1 group binds lrp6/lrp5.
ddit4/114572374 [DDIT4] activates the complex of tsc1a/tsc1b/tsc2 + tbc1d7.
deptor/114553749 [DEPTOR] inhibits mtor.
ptenb/114572137 [PTEN] inhibits Phosphatidylinositol-3,4,5-trisphosphate by phosphorylation.
Phosphatidylinositol-3,4,5-trisphosphate activates pdpk1b.
pdpk1b activates akt1 group (akt1, akt3b, akt3a, 114552505 [AKT], 114566492 [AKT]) by phosphorylation.
akt1 group activates 114548159 [IKBKA]/114571888 [IKBKA].
akt1 group inhibits akt1s1 and the complex of tsc1a/tsc1b/tsc2 + tbc1d7 by phosphorylation.
akt1s1 inhibits rptor and mtor.
114548159 [IKBKA]/114571888 [IKBKA] activates mtor by phosphorylation.
mtor binds rictor.
mtor activates rhoca group (rhoca, rhoaa, rhoab, 114553877 [RHOA], 114558364 [RHOA], 114558365 [RHOA]), prkcaa group (prkcaa, prkcab, prkcb, prkcg, 114566211 [PRKCB]) and sgk2b/sgk1/si:ch211-195b13.1 by phosphorylation.
rictor binds mapkap1 and prr5a/prr5l/114549884 [PRR5].
igf1 group (igf1, igf3, insb, ins) activates igf1rb group (igf1rb, igf1ra, insrb, insra).
igf1rb group activates grb2b and si:ch73-335l21.1/si:ch211-284e13.4.
grb2b activates sos2/114568696 [SOS].
sos2/114568696 [SOS] activates hrasb/kras/zgc:55558.
hrasb/kras/zgc:55558 activates braf/raf1a.
braf/raf1a activates map2k1/map2k2a/map2k2b by phosphorylation.
map2k1/map2k2a/map2k2b activates mapk1/mapk3 by phosphorylation.
mapk1/mapk3 activates rps6ka1 group (rps6ka1, rps6ka3b, rps6ka2, rps6kal) by phosphorylation.
mapk1/mapk3 inhibits the complex of tsc1a/tsc1b/tsc2 + tbc1d7 by phosphorylation.
rps6ka1 group inhibits the complex of tsc1a/tsc1b/tsc2 + tbc1d7 by phosphorylation.
si:ch73-335l21.1/si:ch211-284e13.4 activates pik3cb group (pik3cb, pik3cd, pik3ca, pik3r3b, pik3r2, pik3r1, 114545581 [PIK3CA_B_D], 114565044 [PIK3CA_B_D], 114555608 [PIK3R1_2_3], 114561270 [PIK3R1_2_3], 114566080 [PIK3R1_2_3]) by phosphorylation.
pik3cb group activates Phosphatidylinositol-3,4,5-trisphosphate.
pik3cb group activates mtor by phosphorylation.
grb10b/114567948 [GRB10] inhibits igf1rb group.
rps6kb1b/rps6kb1a/114571970 [RPS6KB] inhibits si:ch73-335l21.1/si:ch211-284e13.4 by phosphorylation.

Genes
114554580: protein Wnt-2b-A-like [K00182]
114558347: protein Wnt-2b-A [K00182]
wnt2 (114560307): protein Wnt-2 [K00182]
wnt3 (114548344): proto-oncogene Wnt-3 [K00312]
wnt3a (114565638): protein Wnt-3a [K00312]
wnt4 (114554278): protein Wnt-4 [K00408]
wnt4b (114557543): protein Wnt-4-like [K00408]
wnt5b (114549921): protein Wnt-5b isoform X1 [K00444]
wnt5a (114559048): protein Wnt-5a-like [K00444]
wnt6b (114564177): protein Wnt-6 [K00445]
wnt7ba (114549905): protein Wnt-7b [K00572]
wnt7aa (114553614): protein Wnt-7a [K00572]
wnt7ab (114559010): protein Wnt-7a-like [K00572]
wnt7bb (114560724): protein Wnt-7b isoform X1 [K00572]
114562470: protein Wnt-8a-like [K00714]
114563066: protein Wnt-8a-like [K00714]
wnt8b (114572324): protein Wnt-8b [K00714]
114545581: LOW QUALITY PROTEIN: phosphatidylinositol 4,5-bisphosphate 3-kinase catalytic subunit alpha isoform-like [K00922; EC 2.7.1.153]
pik3cb (114552427): phosphatidylinositol 4,5-bisphosphate 3-kinase catalytic subunit beta isoform [K00922; EC 2.7.1.153]
pik3cd (114558791): phosphatidylinositol 4,5-bisphosphate 3-kinase catalytic subunit delta isoform [K00922; EC 2.7.1.153]
pik3ca (114561210): phosphatidylinositol 4,5-bisphosphate 3-kinase catalytic subunit alpha isoform isoform X1 [K00922; EC 2.7.1.153]
114565044: phosphatidylinositol 4,5-bisphosphate 3-kinase catalytic subunit alpha isoform [K00922; EC 2.7.1.153]
wnt9a (114565772): protein Wnt-9a [K01064]
wnt9b (114569811): protein Wnt-9b [K01064]
ptenb (114548616): phosphatidylinositol 3,4,5-trisphosphate 3-phosphatase and dual-specificity protein phosphatase PTEN-like [K01110; EC 3.1.3.16, 3.1.3.48, 3.1.3.67]
114572137: phosphatidylinositol 3,4,5-trisphosphate 3-phosphatase and dual-specificity protein phosphatase PTEN isoform X1 [K01110; EC 3.1.3.16, 3.1.3.48, 3.1.3.67]
wnt10b (114558140): protein Wnt-10b isoform X1 [K01357]
wnt10a (114564081): protein Wnt-10a isoform X1 [K01357]
wnt11 (114566839): protein Wnt-11 [K01384]
wnt16 (114550320): protein Wnt-16 [K01558]
atp6v1h (114565546): V-type proton ATPase subunit H [K02144]
atp6v1ab (114549431): V-type proton ATPase catalytic subunit A [K02145; EC 7.1.2.2]
114566429: V-type proton ATPase catalytic subunit A [K02145; EC 7.1.2.2]
114570557: V-type proton ATPase subunit B, brain isoform-like [K02147]
atp6v1b2a (114572382): V-type proton ATPase subunit B, brain isoform [K02147]
114547081: V-type proton ATPase subunit C 1-B-like [K02148]
atp6v1c1 (114557066): V-type proton ATPase subunit C 1 [K02148]
atp6v1c1b (114568110): V-type proton ATPase subunit C 1-A [K02148]
atp6v1d (114573161): V-type proton ATPase subunit D [K02149]
atp6v1e1b (114550037): V-type proton ATPase subunit E 1-like [K02150]
atp6v1e1a (114559807): V-type proton ATPase subunit E 1-like isoform X1 [K02150]
atp6v1f (114550362): V-type proton ATPase subunit F [K02151]
atp6v1g1 (114571065): V-type proton ATPase subunit G 1-like [K02152]
114557839: uncharacterized protein LOC114557839 isoform X1 [K02235]
fzd2 (114569677): frizzled-2 [K02235]
114552789: frizzled-3-like isoform X1 [K02329]
fzd3a (114573295): frizzled-3 isoform X1 [K02329]
dvl2 (114545862): segment polarity protein dishevelled homolog DVL-2 [K02353]
dvl3b (114553057): segment polarity protein dishevelled homolog DVL-3-like [K02353]
dvl1 (114558972): segment polarity protein dishevelled homolog DVL-1 isoform X1 [K02353]
dvl3 (114565601): segment polarity protein dishevelled homolog DVL-3 [K02353]
fzd4 (114552681): frizzled-4 [K02354]
fzd8a (114549284): frizzled-8 [K02375]
fzd5 (114564165): frizzled-5-like [K02375]
114565390: frizzled-8-like [K02375]
fzd6 (114557394): frizzled-6 [K02376]
fzd1 (114557731): frizzled-1-like [K02432]
114564019: frizzled-7-A-like [K02432]
114555608: phosphatidylinositol 3-kinase regulatory subunit alpha-like [K02649]
pik3r3b (114561139): phosphatidylinositol 3-kinase regulatory subunit gamma-like isoform X1 [K02649]
114561270: phosphatidylinositol 3-kinase regulatory subunit gamma-like isoform X1 [K02649]
pik3r2 (114564919): phosphatidylinositol 3-kinase regulatory subunit gamma-like [K02649]
114566080: phosphatidylinositol 3-kinase regulatory subunit gamma-like [K02649]
pik3r1 (114570516): phosphatidylinositol 3-kinase regulatory subunit alpha isoform X1 [K02649]
prkcaa (114565339): LOW QUALITY PROTEIN: protein kinase C alpha type [K02677; EC 2.7.11.13]
prkcab (114570388): protein kinase C alpha type isoform X1 [K02677; EC 2.7.11.13]
hrasb (114559784): GTPase HRas [K02833]
fzd9b (114552493): frizzled-9 [K02842]
fzd10 (114555596): frizzled-10 [K02842]
rps6 (114564334): 40S ribosomal protein S6 [K02991]
lrp6 (114550444): LOW QUALITY PROTEIN: low-density lipoprotein receptor-related protein 6 [K03068]
lrp5 (114559899): LOW QUALITY PROTEIN: low-density lipoprotein receptor-related protein 5 [K03068]
gsk3ba (114563778): glycogen synthase kinase-3 beta isoform X1 [K03083; EC 2.7.11.26]
sos2 (114546491): son of sevenless homolog 2 isoform X1 [K03099]
114568696: son of sevenless [K03099]
114568210: tumor necrosis factor superfamily, member 2 [K03156]
tnfrsf1a (114557503): tumor necrosis factor receptor superfamily member 1A [K03158]
wnt1 (114558141): proto-oncogene Wnt-1 [K03209]
eif4ba (114554017): translation initiation factor 4B [K03258]
eif4e2rs1 (114545727): translation initiation factor 4E [K03259]
eif4eb (114546452): eukaryotic translation initiation factor 4E isoform X1 [K03259]
eif4ea (114562721): translation initiation factor 4E [K03259]
eif4e2 (114565188): eukaryotic translation initiation factor 4E type 2 isoform X1 [K03259]
eif4e1c (114571972): translation initiation factor 4E [K03259]
skp2 (114571071): S-phase kinase-associated protein 2 isoform X1 [K03875]
grb2b (114570079): growth factor receptor-bound protein 2 [K04364]
braf (114550105): serine/threonine-protein kinase B-raf isoform X1 [K04365; EC 2.7.11.1]
raf1a (114559447): RAF proto-oncogene serine/threonine-protein kinase isoform X1 [K04366; EC 2.7.11.1]
map2k1 (114559598): dual specificity mitogen-activated protein kinase kinase 1 [K04368; EC 2.7.12.2]
map2k2a (114561797): dual specificity mitogen-activated protein kinase kinase 2 [K04369; EC 2.7.12.2]
map2k2b (114565370): dual specificity mitogen-activated protein kinase kinase 2-like [K04369; EC 2.7.12.2]
lamtor3 (114546380): ragulator complex protein LAMTOR3 [K04370]
mapk1 (114555749): mitogen-activated protein kinase 1 [K04371; EC 2.7.11.24]
mapk3 (114569468): mitogen-activated protein kinase 1-like [K04371; EC 2.7.11.24]
rps6ka1 (114546828): ribosomal protein S6 kinase alpha-1 isoform X1 [K04373; EC 2.7.11.1]
rps6ka3b (114549180): ribosomal protein S6 kinase alpha-3 isoform X1 [K04373; EC 2.7.11.1]
rps6ka2 (114552672): ribosomal protein S6 kinase alpha-2-like isoform X1 [K04373; EC 2.7.11.1]
rps6kal (114562759): ribosomal protein S6 kinase alpha-6 isoform X1 [K04373; EC 2.7.11.1]
akt1 (114546570): RAC-alpha serine/threonine-protein kinase [K04456; EC 2.7.11.1]
akt3b (114548453): RAC-gamma serine/threonine-protein kinase-like [K04456; EC 2.7.11.1]
114552505: RAC-beta serine/threonine-protein kinase [K04456; EC 2.7.11.1]
114566492: RAC-beta serine/threonine-protein kinase-like [K04456; EC 2.7.11.1]
akt3a (114572548): RAC-gamma serine/threonine-protein kinase isoform X1 [K04456; EC 2.7.11.1]
114548159: inhibitor of nuclear factor kappa-B kinase subunit alpha-like [K04467; EC 2.7.11.10]
114571888: inhibitor of nuclear factor kappa-B kinase subunit alpha-like isoform X1 [K04467; EC 2.7.11.10]
rhoca (114553635): rho-related GTP-binding protein RhoA-D-like [K04513]
114553877: rho-related GTP-binding protein RhoA-B [K04513]
114558364: rho-related GTP-binding protein RhoA-D [K04513]
114558365: rho-related GTP-binding protein RhoA-C-like [K04513]
rhoaa (114558700): rho-related GTP-binding protein RhoA-C [K04513]
rhoab (114558914): rho-related GTP-binding protein RhoA-B-like [K04513]
insb (114562468): insulin [K04526]
ins (114567209): insulin [K04526]
insrb (114562075): insulin receptor-like isoform X1 [K04527; EC 2.7.10.1]
insra (114564739): insulin receptor-like [K04527; EC 2.7.10.1]
rps6kb1b (114552495): ribosomal protein S6 kinase beta-1-like [K04688; EC 2.7.11.1]
rps6kb1a (114566849): ribosomal protein S6 kinase beta-1 isoform X1 [K04688; EC 2.7.11.1]
114571970: ribosomal protein S6 kinase beta-2-like isoform X1 [K04688; EC 2.7.11.1]
igf1rb (114560454): insulin-like growth factor 1 receptor [K05087; EC 2.7.10.1]
igf1ra (114560702): insulin-like growth factor 1 receptor isoform X1 [K05087; EC 2.7.10.1]
igf1 (114549943): insulin-like growth factor I isoform X1 [K05459]
igf3 (114559177): insulin-like growth factor 1 [K05459]
pdpk1b (114548419): 3-phosphoinositide-dependent protein kinase 1 isoform X1 [K06276; EC 2.7.11.1]
prkaa2 (114561945): 5'-AMP-activated protein kinase catalytic subunit alpha-2 isoform X1 [K07198; EC 2.7.11.31]
prkaa1 (114570939): 5'-AMP-activated protein kinase catalytic subunit alpha-1 isoform X1 [K07198; EC 2.7.11.31]
mtor (114558188): serine/threonine-protein kinase mTOR isoform X1 [K07203; EC 2.7.11.1]
rptor (114547407): regulatory-associated protein of mTOR isoform X1 [K07204]
eif4ebp1 (114555406): eukaryotic translation initiation factor 4E binding protein 1 [K07205]
114571009: eukaryotic translation initiation factor 4E binding protein 1 [K07205]
tsc1a (114555944): tuberous sclerosis 1 [K07206]
tsc1b (114570521): tuberous sclerosis 1 [K07206]
tsc2 (114545904): tuberin isoform X1 [K07207]
rhebl1 (114554202): Ras homolog enriched in brain [K07208]
rheb (114565886): GTP-binding protein Rheb [K07208]
ikbkb (114555052): inhibitor of nuclear factor kappa-B kinase subunit beta [K07209; EC 2.7.11.10]
stk11 (114565857): serine/threonine-protein kinase STK11 [K07298; EC 2.7.11.1]
kras (114559939): GTPase KRas [K07827]
zgc:55558 (114569569): GTPase HRas-like [K07827]
mlst8 (114547731): target of rapamycin complex subunit LST8 [K08266]
rictor (114555160): rapamycin-insensitive companion of mTOR [K08267]
ulk2 (114553231): serine/threonine-protein kinase ULK2 isoform X1 [K08269; EC 2.7.11.1]
ddit4 (114548284): DNA-damage-inducible transcript 4 [K08270]
114572374: DNA-damage-inducible transcript 4 [K08270]
strada (114569095): STE20-related kinase adapter protein alpha [K08271]
cab39l1 (114562586): calcium-binding protein 39-like isoform X1 [K08272]
flcn (114557105): folliculin [K09594]
clip1a (114556386): CAP-Gly domain-containing linker protein 1 [K10421]
clip1b (114571524): CAP-Gly domain-containing linker protein 1 [K10421]
telo2 (114548163): telomere length regulation protein TEL2 homolog [K11137]
sgk2b (114556999): serine/threonine-protein kinase Sgk1-like isoform X1 [K13302; EC 2.7.11.1]
si:ch211-195b13.1 (114567573): serine/threonine-protein kinase Sgk1-like isoform X1 [K13302; EC 2.7.11.1]
sgk1 (114573330): serine/threonine-protein kinase Sgk1 isoform X1 [K13302; EC 2.7.11.1]
114558542: solute carrier family 7 (L-type amino acid transporter), member 5 [K13780]
slc7a5 (114560150): solute carrier family 7 (L-type amino acid transporter), member 5 [K13780]
sec13 (114554087): protein SEC13 homolog [K14004]
seh1l (114556687): nucleoporin SEH1 isoform X1 [K14299]
slc38a9 (114571213): solute carrier family 38 (sodium-coupled neutral amino acid transporter), member 9 [K14995]
rnf152 (114549140): E3 ubiquitin-protein ligase RNF152 [K15705; EC 2.3.2.27]
lpin2 (114548996): phosphatidate phosphatase LPIN2 isoform X1 [K15728; EC 3.1.3.4]
lpin1a (114553634): phosphatidate phosphatase LPIN1-like isoform X1 [K15728; EC 3.1.3.4]
114553993: phosphatidate phosphatase LPIN2-like isoform X1 [K15728; EC 3.1.3.4]
114553994: LOW QUALITY PROTEIN: phosphatidate phosphatase LPIN3-like [K15728; EC 3.1.3.4]
lpin2 (114565501): phosphatidate phosphatase LPIN2-like isoform X1 [K15728; EC 3.1.3.4]
lpin1 (114573090): phosphatidate phosphatase LPIN1 isoform X1 [K15728; EC 3.1.3.4]
si:ch73-335l21.1 (114545606): insulin receptor substrate 1 [K16172]
si:ch211-284e13.4 (114567028): insulin receptor substrate 1 [K16172]
akt1s1 (114570346): proline-rich AKT1 substrate 1 [K16184]
rraga (114566635): Ras-related GTP-binding protein A/B [K16185]
rragca (114557130): ras-related GTP-binding protein C [K16186]
lamtor5 (114559013): ragulator complex protein LAMTOR5 [K16344]
stradb (114550788): STE20-related kinase adapter protein beta [K17532]
114566211: protein kinase C beta type isoform X1 [K19662; EC 2.7.11.13]
prkcb (114569627): protein kinase C beta type isoform X1 [K19662; EC 2.7.11.13]
prkcg (114557331): LOW QUALITY PROTEIN: protein kinase C gamma type-like [K19663; EC 2.7.11.13]
grb10b (114556977): growth factor receptor-bound protein 10-like isoform X1 [K20064]
114567948: growth factor receptor-bound protein 10-like isoform X1 [K20064]
sesn2 (114568049): sestrin 2 [K20394]
tbc1d7 (114561739): TBC1 domain family member 7-like [K20396]
lamtor1 (114552519): ragulator complex protein LAMTOR1 [K20397]
lamtor2 (114557193): ragulator complex protein LAMTOR2 [K20398]
lamtor4 (114550231): ragulator complex protein LAMTOR4 [K20399]
fnip1 (114566756): folliculin-interacting protein 1 [K20400]
114553749: DEP domain-containing mTOR-interacting protein-like [K20402]
deptor (114557061): DEP domain-containing mTOR-interacting protein isoform X1 [K20402]
tti1 (114559436): TELO2-interacting protein 1 homolog isoform X1 [K20403]
depdc5 (114564871): GATOR complex protein DEPDC5 isoform X1 [K20404]
nprl2 (114554619): GATOR complex protein NPRL2 [K20405]
nprl3 (114570323): GATOR complex protein NPRL3 isoform X1 [K20406]
mios (114556524): GATOR complex protein MIOS [K20407]
wdr24 (114548460): GATOR complex protein WDR24 [K20408]
wdr59 (114557545): GATOR complex protein WDR59 [K20409]
mapkap1 (114570970): target of rapamycin complex 2 subunit MAPKAP1 [K20410]
114549884: proline-rich protein 5-like isoform X1 [K20411]
prr5a (114559924): proline-rich protein 5-like isoform X1 [K20411]
prr5l (114560128): proline-rich protein 5-like [K20411]
ulk1a (114556418): serine/threonine-protein kinase ULK1-like [K21357; EC 2.7.11.1]
ulk1b (114571073): serine/threonine-protein kinase ULK1 isoform X1 [K21357; EC 2.7.11.1]
castor1 (114556351): cytosolic arginine sensor for mTORC1 subunit 1 [K23080]
castor2 (114566466): cytosolic arginine sensor for mTORC1 subunit 2 [K23081]
